Gut microbiome atlas model msp_0480: Polyketide sugar unit biosynthesis
Organism: unclassified Lachnospiraceae (metagenomic species pangenome msp_0480)
3 reactions.
The model file names no subsystems; reactions are grouped by the subsystem or pathway that their identifiers have in BiGG, VMH, KEGG or MetaCyc, so a group may be only a fragment of its pathway.

1. dTDP-4-amino-4,6-dideoxy-D-glucose:2-oxoglutarate aminotransferase (rxn01999), EC 2.6.1.33
   2-Oxoglutarate + dTDP-4-amino-4,6-dideoxy-D-glucose => L-Glutamate + dTDP-4-oxo-6-deoxy-D-glucose  (cytosol)

2. rxn04285, EC 2.6.1.89
   2-Oxoglutarate + dTDP-3-amino-3,6-dideoxy-D-glucose => L-Glutamate + dTDP-3-oxo-6-deoxy-D-glucose  (cytosol)

3. rxn04288, EC 2.6.1.-
   2-Oxoglutarate + dTDP-3-amino-3,4,6-trideoxy-D-glucose => L-Glutamate + dTDP-3-oxo-4,6-dideoxy-D-glucose  (cytosol)